1307443.5 (emmamglass/PATHGENN): Pantothenate and CoA biosynthesis
Organism: Fusobacterium hwasookii ChDC F206
13 reactions and 11 genes.
The model file names no subsystems; reactions are grouped by the subsystem or pathway that their identifiers have in BiGG, VMH, KEGG or MetaCyc, so a group may be only a fragment of its pathway.
Gene identifiers with a prefix, such as fhw:RN87_07075, appear to be sequence matches in KEGG and can belong to other species.

- Pantetheine + ATP <-> Phosphopantetheine + ADP + H+ in the cytosol. ATP:pantothenate 4'-phosphotransferase (EC 2.7.1.33, 2.7.1.34), encoded by fhw:RN87_07075.
- Phosphopantetheine + ATP -> PPi + Dephospho-CoA in the cytosol. Pantetheine-Phosphate Adenylyltransferase (EC 2.7.7.3), encoded by fhw:RN87_11425.
- Dephospho-CoA + ATP -> ADP + CoA + H+ in the cytosol. Dephospho-Coa Kinase (EC 2.7.1.24), encoded by fhw:RN87_03485.
- H2O + ACP <-> apo-ACP + 2 H+ + Phosphopantetheine in the cytosol. [Acyl-carrier-protein] 4'-pantetheine-phosphohydrolase (EC 3.1.4.14), encoded by fhw:RN87_11155.
- CoA + apo-ACP <-> Adenosine 3-5-bisphosphate + ACP in the cytosol. CoA:apo-[acyl-carrier-protein] pantetheinephosphotransferase (EC 2.7.8.-, 2.7.8.7), encoded by fhw:RN87_05055.
- N-Pantothenoylcysteine + ATP <-> (R)-4'-Phosphopantothenoyl-L-cysteine + ADP + H+ in the cytosol. ATP:pantothenate 4'-phosphotransferase (EC 2.7.1.33), encoded by fhw:RN87_07075.
- (R)-4'-Phosphopantothenoyl-L-cysteine + H+ -> CO2 + Phosphopantetheine in the cytosol. N-[(R)-4'-Phosphopantothenoyl]-L-cysteine carboxy-lyase (EC 4.1.1.36), encoded by fhw:RN87_06445 or fpl:Ferp_0141.
- 2 Pyruvate + H+ -> CO2 + ALCTT in the cytosol. Acetolactate Synthase (EC 2.2.1.6), encoded by fhw:RN87_01990 or fhw:RN87_01985.
- ALCTT + NADPH + H+ <-> 2,3-Dihydroxy-isovalerate + NADP in the cytosol. 2,3-Dihydroxy-3-Methylbutanoate:Nadp+ Oxidoreductase (Isomerizing) (EC 1.1.1.86), encoded by fhw:RN87_02020.
- 2,3-Dihydroxy-isovalerate -> H2O + 3-Methyl-2-oxobutanoate in the cytosol. 2,3-Dihydroxy-3-methylbutanoate hydro-lyase (EC 4.2.1.9), encoded by fhw:RN87_01975.
- H2O [cytosol] + ATP [cytosol] + PAN [extracellular] -> ADP [cytosol] + Phosphate [cytosol] + H+ [cytosol] + PAN [cytosol]. ATP:pantothenate 4-phosphotransferase, no gene assigned.
- PAN + ATP <-> 4-phosphopantothenate + ADP + H+ in the cytosol. ATP:pantothenate 4'-phosphotransferase (EC 2.7.1.33), encoded by fhw:RN87_07075.
- 4-phosphopantothenate + CTP + L-Cysteine -> PPi + CMP + 2 H+ + (R)-4'-Phosphopantothenoyl-L-cysteine in the cytosol. (R)-4'-Phosphopantothenate:L-Cysteine Ligase (EC 6.3.2.5), encoded by fhw:RN87_06445 or fpl:Ferp_0141.

Genes: fhw:RN87_03485, fhw:RN87_02020, fhw:RN87_11425, fhw:RN87_01975, fhw:RN87_07075, fhw:RN87_06445, fpl:Ferp_0141, fhw:RN87_01990, fhw:RN87_01985, fhw:RN87_11155, fhw:RN87_05055